Aminoacyl-tRNA biosynthesis - Thermodesulfobium acidiphilum
KEGG pathway taci00970
Organism: Thermodesulfobium acidiphilum (Prokaryotes > Bacteria > Thermodesulfobiota > Thermodesulfobium)
Projected from a reference pathway through KEGG orthologs, so not all of it need apply to this organism.
Only part of this genome's gene assignments is listed here.
Class: Genetic Information Processing > Translation

[Reactions]
  L-Tyrosine => L-Tyrosyl-tRNA(Tyr). ATP + L-Tyrosine + tRNA(Tyr) <=> AMP + Diphosphate + L-Tyrosyl-tRNA(Tyr) (R02918, EC 6.1.1.1). Catalysed by tyrosyl-tRNA synthetase: TDSAC_0972.
  L-Alanine => L-Alanyl-tRNA. ATP + L-Alanine + tRNA(Ala) <=> AMP + Diphosphate + L-Alanyl-tRNA (R03038, EC 6.1.1.7). Catalysed by alanyl-tRNA synthetase: TDSAC_1742.
  L-Arginine => L-Arginyl-tRNA(Arg). ATP + L-Arginine + tRNA(Arg) <=> AMP + Diphosphate + L-Arginyl-tRNA(Arg) (R03646, EC 6.1.1.19). Catalysed by arginyl-tRNA synthetase: TDSAC_0692.
  L-Asparaginyl-tRNA(Asn) => L-Aspartyl-tRNA(Asn). L-Asparaginyl-tRNA(Asn) + L-Glutamate + Orthophosphate + ADP <=> L-Aspartyl-tRNA(Asn) + L-Glutamine + ATP + H2O (R04212, EC 6.3.5.6). Catalysed by aspartyl-tRNA(Asn)/glutamyl-tRNA(Gln) amidotransferase subunit A: TDSAC_0596; aspartyl-tRNA(Asn)/glutamyl-tRNA(Gln) amidotransferase subunit B: TDSAC_0597; aspartyl-tRNA(Asn)/glutamyl-tRNA(Gln) amidotransferase subunit C: TDSAC_0595.
  L-Cysteine => L-Cysteinyl-tRNA(Cys). ATP + L-Cysteine + tRNA(Cys) <=> AMP + Diphosphate + L-Cysteinyl-tRNA(Cys) (R03650, EC 6.1.1.16). Catalysed by cysteinyl-tRNA synthetase: TDSAC_0705.
  L-Glutamate => L-Glutamyl-tRNA(Gln). ATP + L-Glutamate + tRNA(Gln) <=> AMP + Diphosphate + L-Glutamyl-tRNA(Gln) (R03651, EC 6.1.1.24). Catalysed by nondiscriminating glutamyl-tRNA synthetase: TDSAC_0305.
  Glutaminyl-tRNA => L-Glutamyl-tRNA(Gln). Glutaminyl-tRNA + L-Glutamate + Orthophosphate + ADP <=> L-Glutamyl-tRNA(Gln) + L-Glutamine + ATP + H2O (R03905, EC 6.3.5.7). Catalysed by aspartyl-tRNA(Asn)/glutamyl-tRNA(Gln) amidotransferase subunit A: TDSAC_0596; aspartyl-tRNA(Asn)/glutamyl-tRNA(Gln) amidotransferase subunit B: TDSAC_0597; aspartyl-tRNA(Asn)/glutamyl-tRNA(Gln) amidotransferase subunit C: TDSAC_0595.
  Glycine => Glycyl-tRNA(Gly). ATP + Glycine + tRNA(Gly) <=> AMP + Diphosphate + Glycyl-tRNA(Gly) (R03654, EC 6.1.1.14). Catalysed by glycyl-tRNA synthetase alpha chain: TDSAC_1472; glycyl-tRNA synthetase beta chain: TDSAC_1471.
  L-Histidine => L-Histidyl-tRNA(His). ATP + L-Histidine + tRNA(His) <=> AMP + Diphosphate + L-Histidyl-tRNA(His) (R03655, EC 6.1.1.21). Catalysed by histidyl-tRNA synthetase: TDSAC_1352.
  L-Isoleucine => L-Isoleucyl-tRNA(Ile). ATP + L-Isoleucine + tRNA(Ile) <=> AMP + Diphosphate + L-Isoleucyl-tRNA(Ile) (R03656, EC 6.1.1.5). Catalysed by isoleucyl-tRNA synthetase: TDSAC_1049.
  L-Leucine => L-Leucyl-tRNA. ATP + L-Leucine + tRNA(Leu) <=> AMP + Diphosphate + L-Leucyl-tRNA (R03657, EC 6.1.1.4). Catalysed by leucyl-tRNA synthetase: TDSAC_0977.
  L-Lysine => L-Lysyl-tRNA. ATP + L-Lysine + tRNA(Lys) <=> AMP + Diphosphate + L-Lysyl-tRNA (R03658, EC 6.1.1.6). Catalysed by lysyl-tRNA synthetase, class II: TDSAC_0722.
  L-Methionine => L-Methionyl-tRNA. ATP + L-Methionine + tRNA(Met) <=> AMP + Diphosphate + L-Methionyl-tRNA (R03659, EC 6.1.1.10). Catalysed by methionyl-tRNA synthetase: TDSAC_0211.
  L-Methionyl-tRNA + 10-Formyltetrahydrofolate <=> Tetrahydrofolate + N-Formylmethionyl-tRNA (R03940, EC 2.1.2.9). Catalysed by methionyl-tRNA formyltransferase: TDSAC_0850.
  L-Phenylalanine => L-Phenylalanyl-tRNA(Phe). ATP + L-Phenylalanine + tRNA(Phe) <=> AMP + Diphosphate + L-Phenylalanyl-tRNA(Phe) (R03660, EC 6.1.1.20). Catalysed by phenylalanyl-tRNA synthetase alpha chain: TDSAC_0659; phenylalanyl-tRNA synthetase beta chain: TDSAC_0660.
  L-Proline => L-Prolyl-tRNA(Pro). ATP + L-Proline + tRNA(Pro) <=> AMP + Diphosphate + L-Prolyl-tRNA(Pro) (R03661, EC 6.1.1.15). Catalysed by prolyl-tRNA synthetase: TDSAC_0686.
  L-Serine => L-Seryl-tRNA(Ser). ATP + L-Serine + tRNA(Ser) <=> AMP + Diphosphate + L-Seryl-tRNA(Ser) (R03662, EC 6.1.1.11). Catalysed by seryl-tRNA synthetase: TDSAC_1614.
  L-Threonine => L-Threonyl-tRNA(Thr). ATP + L-Threonine + tRNA(Thr) <=> AMP + Diphosphate + L-Threonyl-tRNA(Thr) (R03663, EC 6.1.1.3). Catalysed by threonyl-tRNA synthetase: TDSAC_1100.
  L-Tryptophan => L-Tryptophanyl-tRNA(Trp). ATP + L-Tryptophan + tRNA(Trp) <=> AMP + Diphosphate + L-Tryptophanyl-tRNA(Trp) (R03664, EC 6.1.1.2). Catalysed by tryptophanyl-tRNA synthetase: TDSAC_1221.
  L-Valine => L-Valyl-tRNA(Val). ATP + L-Valine + tRNA(Val) <=> AMP + Diphosphate + L-Valyl-tRNA(Val) (R03665, EC 6.1.1.9). Catalysed by valyl-tRNA synthetase: TDSAC_1311.
  L-Aspartate => L-Aspartyl-tRNA(Asp). tRNA(Asp) + L-Aspartate + ATP <=> L-Aspartyl-tRNA(Asp) + Diphosphate + AMP (R05577, EC 6.1.1.12). Catalysed by aspartyl-tRNA synthetase: TDSAC_1353.
  L-Glutamate => L-Glutamyl-tRNA(Glu). tRNA(Glu) + L-Glutamate + ATP <=> L-Glutamyl-tRNA(Glu) + Diphosphate + AMP (R05578, EC 6.1.1.17, 6.1.1.24). Catalysed by glutamyl-tRNA synthetase: TDSAC_0305.
  L-Serine => L-Seryl-tRNA(Sec). ATP + L-Serine + tRNA(Sec) <=> AMP + Diphosphate + L-Seryl-tRNA(Sec) (R08218, EC 6.1.1.11). Catalysed by seryl-tRNA synthetase: TDSAC_1614.
  L-Seryl-tRNA(Sec) => L-Selenocysteinyl-tRNA(Sec). L-Seryl-tRNA(Sec) + Selenophosphoric acid <=> L-Selenocysteinyl-tRNA(Sec) + Orthophosphate (R08219, EC 2.9.1.1). Catalysed by L-seryl-tRNA(Ser) seleniumtransferase: TDSAC_1090.

[Other genes on the map]
  TDSAC_1064: tRNA Asn [K14220]
  TDSAC_1488: tRNA Asp [K14221]
  TDSAC_1548: tRNA Cys [K14222]
  TDSAC_1803: tRNA His [K14226]
  TDSAC_0794: tRNA Ile [K14227]
  TDSAC_0102: tRNA Phe [K14231]
  TDSAC_1207: tRNA-Pro [K14232]
  TDSAC_0520: tRNA Trp [K14235]
  TDSAC_1061: tRNA Tyr [K14236]
